Organism: Glycine max
Source: MapMan bin assignment (MapMan store resource 533)

Genes assigned to this bin (2):
- LOC100792401 (beta-glucosidase-like SFR2, chloroplastic)
- SFR2 (beta-glycosidase-like)

MapMan bin: Lipid metabolism > galactolipid and sulfolipid biosynthesis > galactolipid galactosyltransferase (SFR2)
Identifier: 5.3.4
Parent bin: Lipid metabolism > galactolipid and sulfolipid biosynthesis
